AMP biosynthesis via de novo pathway in Melghiribacillus thermohalophilus

Class: Purine metabolism. Proteins placed by automatic annotation (unreviewed entries).

Sub-pathway: AMP from IMP
Step 1 of 2: adenylosuccinate synthase (EC 6.3.4.4). Genes: purA (EDD68_10554, A0A4R3N5U6)
  IMP + L-aspartate + GTP = N(6)-(1,2-dicarboxyethyl)-AMP + GDP + phosphate + 2 H(+) [RHEA:15753]
Step 2 of 2: adenylosuccinate lyase (EC 4.3.2.2). Genes: EDD68_11173 (A0A4V2V1G5)
  (2S)-2-[5-amino-1-(5-phospho-beta-D-ribosyl)imidazole-4-carboxamido]succinate = 5-amino-1-(5-phospho-beta-D-ribosyl)imidazole-4-carboxamide + fumarate [RHEA:23920]
  N(6)-(1,2-dicarboxyethyl)-AMP = fumarate + AMP [RHEA:16853]
